Organism: Aegilops tauschii
Source: MapMan bin assignment (PLAZA 5.0)

Catalytic subunit LCB1 (1):
AET4Gv20562100

Catalytic subunit LCB2 (1):
AET3Gv20981900

Small regulatory subunit ssSPT (1):
AET2Gv20850000

MapMan bin: Lipid metabolism > sphingolipid biosynthesis > serine C-palmitoyltransferase complex
Identifier: 5.4.1
Parent bin: Lipid metabolism > sphingolipid biosynthesis
Child terms with annotated genes: Lipid metabolism > sphingolipid biosynthesis > serine C-palmitoyltransferase complex > catalytic subunit LCB1 (1); Lipid metabolism > sphingolipid biosynthesis > serine C-palmitoyltransferase complex > catalytic subunit LCB2 (1); Lipid metabolism > sphingolipid biosynthesis > serine C-palmitoyltransferase complex > small regulatory subunit ssSPT (1)
